IMP biosynthesis via salvage pathway in Chaetops frenatus

Class: Purine metabolism. Proteins placed by automatic annotation (unreviewed entries).

Sub-pathway: IMP from hypoxanthine
Step 1 of 1: hypoxanthine phosphoribosyltransferase (EC 2.4.2.8). Genes: Prtfdc1 (CHAFRE_R05065, A0A7L3E751)
  IMP + diphosphate = hypoxanthine + 5-phospho-alpha-D-ribose 1-diphosphate [RHEA:17973]

Not placed at a step:
Other members. Genes: Ampd2_0 (CHAFRE_R03740, A0A7L3EG89), Ampd1 (CHAFRE_R12926, A0A7L3EPE5), Ampd3 (CHAFRE_R09987, A0A7L3ESF9)
